Organism: Darwinula stevensoni. Proteins placed by automatic annotation (unreviewed entries).

Member: glycine hydroxymethyltransferase (EC 2.1.2.1). Genes: DSTB1V02_LOCUS7194 (A0A7R8XHJ4)
  (6R)-5,10-methylene-5,6,7,8-tetrahydrofolate + glycine + H2O = (6S)-5,6,7,8-tetrahydrofolate + L-serine [RHEA:15481]
Member: methenyltetrahydrofolate cyclohydrolase (EC 3.5.4.9); formate--tetrahydrofolate ligase (EC 6.3.4.3). Genes: DSTB1V02_LOCUS1477 (A0A7R8ZYC7)
  (6R)-5,10-methenyltetrahydrofolate + H2O = (6R)-10-formyltetrahydrofolate + H(+) [RHEA:23700]
  (6S)-5,6,7,8-tetrahydrofolate + formate + ATP = (6R)-10-formyltetrahydrofolate + ADP + phosphate [RHEA:20221]
Other members. Genes: DSTB1V02_LOCUS9806 (A0A7R9A9K5), DSTB1V02_LOCUS9807 (A0A7R9A9U6), DSTB1V02_LOCUS12480 (A0A7R9AEE2), DSTB1V02_LOCUS13902 (A0A7R9FTD8)

Pathway: tetrahydrofolate interconversion (one-carbon metabolism) in Darwinula stevensoni.
